L-lysine degradation via saccharopine pathway in Marinobacterium marinum

Class: Amino-acid degradation. Proteins placed by automatic annotation (unreviewed entries).

Sub-pathway: glutaryl-CoA from L-lysine
Step 6 of 6: dihydrolipoyllysine-residue succinyltransferase (EC 2.3.1.61). Genes: odhB (H1S06_10285, A0A7W1WYT7)
  N(6)-[(R)-dihydrolipoyl]-L-lysyl-[protein] + succinyl-CoA = N(6)-[(R)-S(8)-succinyldihydrolipoyl]-L-lysyl-[protein] + CoA [RHEA:15213]
